Butanoate metabolism - Candidatus Protochlamydia naegleriophila
KEGG pathway pnl00650
Organism: Candidatus Protochlamydia naegleriophila (Prokaryotes > Bacteria > Chlamydiota > Protochlamydia)
Projected from a reference pathway through KEGG orthologs, so not all of it need apply to this organism.
Class: Metabolism > Carbohydrate metabolism

[Reactions]
* Propan-2-ol <=> Acetone. Propan-2-ol + NAD+ <=> Acetone + NADH + H+ (R10703, EC 1.1.1.-). Catalysed by alcohol dehydrogenase: PNK_0461.
* Succinate <=> Fumarate. Quinone + Succinate <=> Hydroquinone + Fumarate (R02164, EC 1.3.5.1). Catalysed by succinate dehydrogenase flavoprotein subunit: sdhA (PNK_2204); succinate dehydrogenase iron-sulfur subunit: sdhB (PNK_2203); succinate dehydrogenase cytochrome b subunit: sdhC (PNK_2205).
